Phosphatidylethanolamine biosynthesis in Halomonas salipaludis

Class: Phospholipid metabolism. Proteins placed by automatic annotation (unreviewed entries).

Sub-pathway: phosphatidylethanolamine from CDP-diacylglycerol
Step 2 of 2: phosphatidylserine decarboxylase (EC 4.1.1.65). Genes: psd (CK498_11355, A0A2A2EW56)
  a 1,2-diacyl-sn-glycero-3-phospho-L-serine + H(+) = a 1,2-diacyl-sn-glycero-3-phosphoethanolamine + CO2 [RHEA:20828]
